D-alanine biosynthesis in Trinickia terrae

Class: Amino-acid biosynthesis. Proteins placed by automatic annotation (unreviewed entries).

Sub-pathway: D-alanine from L-alanine
Step 1 of 1: alanine racemase (EC 5.1.1.1). Genes: alr (FAZ69_26755, A0A4U1HMZ7), alr (FAZ69_17605, A0A4V5PIF3)
  L-alanine = D-alanine [RHEA:20249]
